Organism: Ceratophyllum demersum
Source: MapMan bin assignment (PLAZA 5.0)

Component RPL3 (3):
CDE04G2138, CDE07G0959, CDE09G1152

Component RPL10a (4):
CDE02G4453, CDE04G0008, CDE07G0896, CDE12G0622

Component RPL11 (6):
CDE04G0826, CDE10G0223, CDE10G0560, CDE10G0585, CDE10G1125, CDE10G1333

Component RPL12 (3):
CDE02G1027, CDE06G0962, CDE10G1078

Component RPL13 (2):
CDE04G3111 CDE12G0757

Component RPL13a (5):
CDE08G0449, CDE02G1401, CDE04G2144, CDE07G0999, CDE09G0538

Component RPL14 (4):
CDE07G0089, CDE06G1677, CDE04G1325, CDE04G2880

Component RPL15 (3):
CDE02G2689, CDE04G0071, CDE11G1019

Component RPL17 (4):
CDE02G0196, CDE05G0536, CDE05G2708, CDE06G2179

Component RPL18 (4):
CDE01G0698, CDE05G2120, CDE11G0021, CDE12G0343

Component RPL18a (3):
CDE09G1437 CDE02G3735 CDE08G0452

Component RPL4 (5):
CDE07G0380, CDE05G1608, CDE02G1827, CDE05G0130, CDE09G0083

Component RPL19 (3):
CDE09G0473 CDE02G0806 CDE08G0986

Component RPL21 (3):
CDE04G3317, CDE06G1549, CDE07G0035

Component RPL22 (2):
CDE05G2041, CDE05G3604

Component RPL23 (3):
CDE05G0326 CDE05G2498 CDE11G0701

Component RPL23a (2):
CDE02G3837, CDE09G0734

Component RPL24 (2):
CDE11G0136 CDE02G1831

Component RPL26 (3):
CDE05G3688, CDE05G1504, CDE05G2928

Component RPL27 (3):
CDE05G0241, CDE06G0465, CDE11G0301

Component RPL27a (2):
CDE02G3114, CDE09G0224

Component RPL28 (2):
CDE01G0102 CDE02G0848

Component RPL5 (1):
CDE11G1066

Component RPL30 (3):
CDE02G0523 CDE04G1064 CDE04G1732

Component RPL31 (3):
CDE02G1607, CDE07G2011, CDE08G0820

Component RPL32 (2):
CDE02G3672 CDE07G0591

Component RPL34 (4):
CDE02G0211 CDE04G1169 CDE07G0616 CDE09G0947

Component RPL35 (3):
CDE05G1873 CDE09G0965 CDE02G0340

Component RPL35a (2):
CDE02G1463, CDE04G1354

Component RPL36 (3):
CDE06G1680, CDE02G1940, CDE10G0314

Component RPL36a (2):
CDE06G0130, CDE09G1194

Component RPL37 (1):
CDE02G1431

Component RPL6 (1):
CDE07G0598

Component RPL37a (4):
CDE05G0172, CDE05G2975, CDE02G4742, CDE11G0809

Component RPL38 (4):
CDE02G2807 CDE04G3365 CDE07G1170 CDE09G0242

Component RPL40 (4):
CDE02G4066, CDE04G2735, CDE07G0180, CDE11G0252

Component RPP0 (2):
CDE08G0393, CDE02G3072

Component RPP1 (4):
CDE12G0429, CDE11G0349, CDE04G0844, CDE06G1574

Component RPP2 (5):
CDE08G0626, CDE02G3679, CDE09G0537, CDE08G0744, CDE02G3775

Component RPP3 (2):
CDE05G0266, CDE05G2165

Component RPL7 (5):
CDE06G2635 CDE03G0425 CDE02G0497 CDE04G3681 CDE04G0115

Component RPL7a (3):
CDE02G2207, CDE06G1216, CDE06G1885

Component RPL8 (4):
CDE02G3051, CDE04G0322, CDE04G1727, CDE07G0133

Component RPL9 (5):
CDE02G4295, CDE04G3486, CDE05G2081, CDE05G2864, CDE05G3346

Component RPL10 (3):
CDE06G2621, CDE02G4451, CDE02G2872

MapMan bin: Protein biosynthesis > ribosome biogenesis > large ribosomal subunit (LSU) > LSU proteome
Identifier: 17.1.2.1
Parent bin: Protein biosynthesis > ribosome biogenesis > large ribosomal subunit (LSU)
Child terms with annotated genes: Protein biosynthesis > ribosome biogenesis > large ribosomal subunit (LSU) > LSU proteome > component RPL3 (3); Protein biosynthesis > ribosome biogenesis > large ribosomal subunit (LSU) > LSU proteome > component RPL10a (4); Protein biosynthesis > ribosome biogenesis > large ribosomal subunit (LSU) > LSU proteome > component RPL11 (6); Protein biosynthesis > ribosome biogenesis > large ribosomal subunit (LSU) > LSU proteome > component RPL12 (3); Protein biosynthesis > ribosome biogenesis > large ribosomal subunit (LSU) > LSU proteome > component RPL13 (2); Protein biosynthesis > ribosome biogenesis > large ribosomal subunit (LSU) > LSU proteome > component RPL13a (5); Protein biosynthesis > ribosome biogenesis > large ribosomal subunit (LSU) > LSU proteome > component RPL14 (4); Protein biosynthesis > ribosome biogenesis > large ribosomal subunit (LSU) > LSU proteome > component RPL15 (3); Protein biosynthesis > ribosome biogenesis > large ribosomal subunit (LSU) > LSU proteome > component RPL17 (4); Protein biosynthesis > ribosome biogenesis > large ribosomal subunit (LSU) > LSU proteome > component RPL18 (4); Protein biosynthesis > ribosome biogenesis > large ribosomal subunit (LSU) > LSU proteome > component RPL18a (3); Protein biosynthesis > ribosome biogenesis > large ribosomal subunit (LSU) > LSU proteome > component RPL4 (5); Protein biosynthesis > ribosome biogenesis > large ribosomal subunit (LSU) > LSU proteome > component RPL19 (3); Protein biosynthesis > ribosome biogenesis > large ribosomal subunit (LSU) > LSU proteome > component RPL21 (3); Protein biosynthesis > ribosome biogenesis > large ribosomal subunit (LSU) > LSU proteome > component RPL22 (2); Protein biosynthesis > ribosome biogenesis > large ribosomal subunit (LSU) > LSU proteome > component RPL23 (3); Protein biosynthesis > ribosome biogenesis > large ribosomal subunit (LSU) > LSU proteome > component RPL23a (2); Protein biosynthesis > ribosome biogenesis > large ribosomal subunit (LSU) > LSU proteome > component RPL24 (2); Protein biosynthesis > ribosome biogenesis > large ribosomal subunit (LSU) > LSU proteome > component RPL26 (3); Protein biosynthesis > ribosome biogenesis > large ribosomal subunit (LSU) > LSU proteome > component RPL27 (3); Protein biosynthesis > ribosome biogenesis > large ribosomal subunit (LSU) > LSU proteome > component RPL27a (2); Protein biosynthesis > ribosome biogenesis > large ribosomal subunit (LSU) > LSU proteome > component RPL28 (2); Protein biosynthesis > ribosome biogenesis > large ribosomal subunit (LSU) > LSU proteome > component RPL5 (1); Protein biosynthesis > ribosome biogenesis > large ribosomal subunit (LSU) > LSU proteome > component RPL30 (3); Protein biosynthesis > ribosome biogenesis > large ribosomal subunit (LSU) > LSU proteome > component RPL31 (3); Protein biosynthesis > ribosome biogenesis > large ribosomal subunit (LSU) > LSU proteome > component RPL32 (2); Protein biosynthesis > ribosome biogenesis > large ribosomal subunit (LSU) > LSU proteome > component RPL34 (4); Protein biosynthesis > ribosome biogenesis > large ribosomal subunit (LSU) > LSU proteome > component RPL35 (3); Protein biosynthesis > ribosome biogenesis > large ribosomal subunit (LSU) > LSU proteome > component RPL35a (2); Protein biosynthesis > ribosome biogenesis > large ribosomal subunit (LSU) > LSU proteome > component RPL36 (3); Protein biosynthesis > ribosome biogenesis > large ribosomal subunit (LSU) > LSU proteome > component RPL36a (2); Protein biosynthesis > ribosome biogenesis > large ribosomal subunit (LSU) > LSU proteome > component RPL37 (1); Protein biosynthesis > ribosome biogenesis > large ribosomal subunit (LSU) > LSU proteome > component RPL6 (1); Protein biosynthesis > ribosome biogenesis > large ribosomal subunit (LSU) > LSU proteome > component RPL37a (4); Protein biosynthesis > ribosome biogenesis > large ribosomal subunit (LSU) > LSU proteome > component RPL38 (4); Protein biosynthesis > ribosome biogenesis > large ribosomal subunit (LSU) > LSU proteome > component RPL40 (4); Protein biosynthesis > ribosome biogenesis > large ribosomal subunit (LSU) > LSU proteome > component RPP0 (2); Protein biosynthesis > ribosome biogenesis > large ribosomal subunit (LSU) > LSU proteome > component RPP1 (4); Protein biosynthesis > ribosome biogenesis > large ribosomal subunit (LSU) > LSU proteome > component RPP2 (5); Protein biosynthesis > ribosome biogenesis > large ribosomal subunit (LSU) > LSU proteome > component RPP3 (2); Protein biosynthesis > ribosome biogenesis > large ribosomal subunit (LSU) > LSU proteome > component RPL7 (5); Protein biosynthesis > ribosome biogenesis > large ribosomal subunit (LSU) > LSU proteome > component RPL7a (3); Protein biosynthesis > ribosome biogenesis > large ribosomal subunit (LSU) > LSU proteome > component RPL8 (4); Protein biosynthesis > ribosome biogenesis > large ribosomal subunit (LSU) > LSU proteome > component RPL9 (5); Protein biosynthesis > ribosome biogenesis > large ribosomal subunit (LSU) > LSU proteome > component RPL10 (3)
